Pinene, camphor and geraniol degradation - Aquicella lusitana
KEGG pathway alg00907
Organism: Aquicella lusitana (Prokaryotes > Bacteria > other Gammaproteobacteria > Aquicella)
Projected from a reference pathway through KEGG orthologs, so not all of it need apply to this organism.
Class: Metabolism > Metabolism of terpenoids and polyketides

[Reactions]
* 3-Hydroxy-3-(4-methylpent-3-en-1-yl)glutaryl-CoA => 7-Methyl-3-oxo-6-octenoyl-CoA. 3-Hydroxy-3-(4-methylpent-3-en-1-yl)glutaryl-CoA <=> 7-Methyl-3-oxo-6-octenoyl-CoA + Acetate (R08090, EC 4.1.3.4). Catalysed by hydroxymethylglutaryl-CoA lyase: liuE (AQULUS_22940).
* (2E)-5-Methylhexa-2,4-dienoyl-CoA => 3-Hydroxy-5-methylhex-4-enoyl-CoA. (2E)-5-Methylhexa-2,4-dienoyl-CoA + H2O <=> 3-Hydroxy-5-methylhex-4-enoyl-CoA (R08093, EC 4.2.1.17). Catalysed by 3-hydroxyacyl-CoA dehydrogenase / enoyl-CoA hydratase / 3-hydroxybutyryl-CoA epimerase: fadJ (AQULUS_10900).
* 3-Hydroxy-5-methylhex-4-enoyl-CoA => 5-Methyl-3-oxo-4-hexenoyl-CoA. 3-Hydroxy-5-methylhex-4-enoyl-CoA + NAD+ <=> 5-Methyl-3-oxo-4-hexenoyl-CoA + NADH + H+ (R08094, EC 1.1.1.35). Catalysed by 3-hydroxyacyl-CoA dehydrogenase / enoyl-CoA hydratase / 3-hydroxybutyryl-CoA epimerase: fadJ.
* cis-2-Methyl-5-isopropylhexa-2,5-dienoyl-CoA => 3-Hydroxy-2,6-dimethyl-5-methylene-heptanoyl-CoA. cis-2-Methyl-5-isopropylhexa-2,5-dienoyl-CoA + H2O <=> 3-Hydroxy-2,6-dimethyl-5-methylene-heptanoyl-CoA (R06411, EC 4.2.1.17). Catalysed by 3-hydroxyacyl-CoA dehydrogenase / enoyl-CoA hydratase / 3-hydroxybutyryl-CoA epimerase: fadJ.
* trans-2-Methyl-5-isopropylhexa-2,5-dienoyl-CoA => 3-Hydroxy-2,6-dimethyl-5-methylene-heptanoyl-CoA. trans-2-Methyl-5-isopropylhexa-2,5-dienoyl-CoA + H2O <=> 3-Hydroxy-2,6-dimethyl-5-methylene-heptanoyl-CoA (R06412, EC 4.2.1.17). Catalysed by 3-hydroxyacyl-CoA dehydrogenase / enoyl-CoA hydratase / 3-hydroxybutyryl-CoA epimerase: fadJ.
* Links (R)-(+)-Citronellal and Citronellate. (R)-(+)-Citronellal + NAD+ + H2O <=> Citronellate + NADH + H+ (R08087, EC 1.2.1.-). Catalysed by citronellol/citronellal dehydrogenase: AQULUS_09740.
* Links (S)-(-)-Citronellal and Citronellate. (S)-(-)-Citronellal + NAD+ + H2O <=> Citronellate + NADH + H+ (R08096, EC 1.2.1.-). Catalysed by citronellol/citronellal dehydrogenase: AQULUS_09740.
* Links beta-Citronellol and (R)-(+)-Citronellal. beta-Citronellol + NAD+ <=> (R)-(+)-Citronellal + NADH + H+ (R10125, EC 1.1.1.-). Catalysed by citronellol/citronellal dehydrogenase: AQULUS_09740.
* Links (-)-Citronellol and (S)-(-)-Citronellal. (-)-Citronellol + NAD+ <=> (S)-(-)-Citronellal + NADH + H+ (R10126, EC 1.1.1.-). Catalysed by citronellol/citronellal dehydrogenase: AQULUS_09740.
